L-proline degradation into L-glutamate in Photobacterium halotolerans

Class: Amino-acid degradation. Proteins placed by automatic annotation (unreviewed entries).

Sub-pathway: L-glutamate from L-proline
Step 2 of 2: L-glutamate gamma-semialdehyde dehydrogenase (EC 1.2.1.88); proline dehydrogenase (EC 1.5.5.2). Genes: KY46_12630 (A0A0F5VDA3)
  L-glutamate 5-semialdehyde + NAD(+) + H2O = L-glutamate + NADH + 2 H(+) [RHEA:30235]
  L-proline + a quinone = (S)-1-pyrroline-5-carboxylate + a quinol + H(+) [RHEA:23784]
